Organism: Stenotrophomonas chelatiphaga. Proteins placed by automatic annotation (unreviewed entries).

Sub-pathway: 3-deoxy-D-manno-octulosonate from D-ribulose 5-phosphate
Step 2 of 3: 3-deoxy-8-phosphooctulonate synthase (EC 2.5.1.55). Genes: kdsA (ABB28_09105, A0A0R0D815)
  D-arabinose 5-phosphate + phosphoenolpyruvate + H2O = 3-deoxy-alpha-D-manno-2-octulosonate-8-phosphate + phosphate [RHEA:14053]

Pathway: 3-deoxy-D-manno-octulosonate biosynthesis (carbohydrate biosynthesis) in Stenotrophomonas chelatiphaga.
